# Adenine and Adenosine Salvage I (PW501359)

Organism: Tatumella ptyseos ATCC 33301
Category: Metabolic
Propagated by homology from PW002069

## Reactions among these elements
1. Hypoxanthine + Phosphoribosyl pyrophosphate => Inosinic acid + Pyrophosphate; catalysed by xanthine-guanine phosphoribosyltransferase

## Proteins
Aminomethyltransferase; Purine nucleoside phosphorylase deoD-type

## Genes in the diagram
GTPT_1911, gcvT, deoD, gpt

## Compounds and other labels in the diagram
Adenine; Adenosine; aminomethyltransferase; Ammonium; Hydrogen Ion; Hypoxanthine; Inosine; Inosinic acid; Phosphate; Phosphoribosyl pyrophosphate; Protein; Pyrophosphate; Ribose 1-phosphate; Water

## Description
The salvage of adenine begins with adenine being transporter into the cytosol through a adeP hydrogen symporter. Once in the cytosol adenine is degraded by reacting with a ribose-1-phosphate through an adenosine phosphorylase resulting in the release of a phosphate and adenosine. Adenosine is then deaminated by reacting with water, a hydrogen ion and an adenosine deaminase resulting in the release of an ammonium and a inosine . Inosine then reacts with a phosphate through a inosine phosphorylase resulting in the release of a ribose 1-phosphate and a hypoxanthine. Hypoxanthine reacts with a PRPP through a hypoxanthine phosphoribosyltransferase resulting in the release of a pyrophosphate and a IMP molecule.